Selenocompound metabolism - Candidatus Reidiella endopervernicosa
KEGG pathway rev00450
Organism: Candidatus Reidiella endopervernicosa (Prokaryotes > Bacteria > other Gammaproteobacteria > Reidiella)
Projected from a reference pathway through KEGG orthologs, so not all of it need apply to this organism.
Class: Metabolism > Metabolism of other amino acids

Reactions
Selenate => Adenylyl selenate. ATP + Selenate <=> Diphosphate + Adenylyl selenate (R04929, EC 2.7.7.4). Catalysed by sulfate adenylyltransferase: sat (HUE57_00520).
Selenohomocysteine => L-Selenomethionine. Selenohomocysteine + 5-Methyltetrahydropteroyltri-L-glutamate <=> L-Selenomethionine + Tetrahydropteroyltri-L-glutamate (R09365, EC 2.1.1.13). Catalysed by 5-methyltetrahydrofolate--homocysteine methyltransferase: metH (HUE57_02150).
L-Selenomethionine => Selenomethionyl-tRNA(Met). ATP + L-Selenomethionine + tRNA(Met) <=> AMP + Diphosphate + Selenomethionyl-tRNA(Met) (R04773, EC 6.1.1.10). Catalysed by methionyl-tRNA synthetase: metG (HUE57_15750).
Selenite => Hydrogen selenide. Hydrogen selenide + 3 NADP+ + 3 H2O <=> Selenite + 3 NADPH + 5 H+ (R03596, EC 1.8.1.9). Catalysed by thioredoxin reductase (NADPH): trxB (HUE57_10890).
Methylselenic acid => Methaneselenol. 2 NADPH + 2 H+ + Methylselenic acid <=> 2 NADP+ + 2 H2O + Methaneselenol (R09372, EC 1.8.1.9). Catalysed by thioredoxin reductase (NADPH): trxB.
